Pathway: Protein processing in endoplasmic reticulum - Leucobacter muris
KEGG pathway leu04141
Organism: Leucobacter muris (Prokaryotes > Bacteria > Actinomycetota > Leucobacter)
Projected from a reference pathway through KEGG orthologs, so not all of it need apply to this organism.
Only part of this genome's gene assignments is listed here.
Class: Genetic Information Processing > Folding, sorting and degradation

The endoplasmic reticulum (ER) is a subcellular organelle where proteins are folded with the help of lumenal chaperones. Newly synthesized peptides enter the ER via the sec61 pore and are glycosylated. Correctly folded proteins are packaged into transport vesicles that shuttle them to the Golgi complex. Misfolded proteins are retained within the ER lumen in complex with molecular chaperones. Proteins that are terminally misfolded bind to BiP and are directed toward degradation through the proteasome in a process called ER-associated degradation (ERAD). Accumulation of misfolded proteins in the ER causes ER stress and activates a signaling pathway called the unfolded protein response (UPR). In certain severe situations, however, the protective mechanisms activated by the UPR are not sufficient to restore normal ER function and cells die by apoptosis.

Genes
Leucomu_09900: AAA family ATPase [K13525]
